Pathway: RNA polymerase - Porphyromonas gingivalis TDC60
KEGG pathway pgt03020
Organism: Porphyromonas gingivalis TDC60 (Prokaryotes > Bacteria > Bacteroidota > Porphyromonas)
Derived from the reference map by orthology, which does not show that the pathway is active here.
Class: Genetic Information Processing > Transcription

## Genes
- rpoB (PGTDC60_1509): DNA-directed RNA polymerase, beta subunit [K03043; EC 2.7.7.6]
- rpoC (PGTDC60_1510): DNA-directed RNA polymerase, beta' subunit [K03046; EC 2.7.7.6]
- rpoA (PGTDC60_0181): DNA-directed RNA polymerase, alpha subunit [K03040; EC 2.7.7.6]
